MapMan bin: Cell division > cell cycle organisation > cell cycle control > regulatory helicase (RTEL)
Species: Physcomitrium patens
Database: MapMan bin assignment (MapMan store resource 542)
Identifier: 13.2.1.7
Parent bin: Cell division > cell cycle organisation > cell cycle control

Genes assigned to this bin (1):
- pp3c18_12550v3.1
